Pyridoxal 5'-phosphate salvage in Persicitalea jodogahamensis

Class: Cofactor metabolism. Proteins placed by automatic annotation (unreviewed entries).

Sub-pathway: pyridoxal 5'-phosphate from pyridoxine 5'-phosphate
Step 1 of 1: pyridoxal 5'-phosphate synthase (EC 1.4.3.5). Genes: pdxH (GCM10007390_36620, A0A8J3GB36)
  pyridoxine 5'-phosphate + O2 = pyridoxal 5'-phosphate + H2O2 [RHEA:15149]
  pyridoxamine 5'-phosphate + O2 + H2O = pyridoxal 5'-phosphate + H2O2 + NH4(+) [RHEA:15817]
